Organism: Mus musculus (translated from human by orthology)
Evidence: text mining, prediction, high-throughput screens or automatic expansion of pathway diagrams; not curated as such by hand

Text-mined or predicted regulation:
Transcription factors without a cited paper, each regulates transcription of [this gene product]: Ctcf [PAZAR, DoRothEA confidence D]

Target: Aspn
Identifier: Q99MQ4
Protein name: Asporin